Organism: Streptomyces corchorusii. Proteins placed by automatic annotation (unreviewed entries).

Sub-pathway: L-glutamate from L-proline
Step 1 of 2: proline dehydrogenase (EC 1.5.5.2). Genes: AQJ11_22190 (A0A101Q7T3)
  L-proline + a quinone = (S)-1-pyrroline-5-carboxylate + a quinol + H(+) [RHEA:23784]
Step 2 of 2: L-glutamate gamma-semialdehyde dehydrogenase (EC 1.2.1.88). Genes: AQJ11_22185 (A0A101Q7Z9)
  L-glutamate 5-semialdehyde + NAD(+) + H2O = L-glutamate + NADH + 2 H(+) [RHEA:30235]

Pathway: L-proline degradation into L-glutamate (amino-acid degradation) in Streptomyces corchorusii.
